# RNA polymerase - Eubacterium limosum
KEGG pathway elim03020
Organism: Eubacterium limosum (Prokaryotes > Bacteria > Clostridia > Eubacterium)
The steps and any description are KEGG's general ones. This genome's genes are matched to them by orthology.
Class: Genetic Information Processing > Transcription

## Genes
- B2M23_05725: DNA-directed RNA polymerase subunit beta [K03043; EC 2.7.7.6]
- B2M23_05730: DNA-directed RNA polymerase subunit beta' [K03046; EC 2.7.7.6]
- B2M23_06495: DNA-directed RNA polymerase subunit alpha [K03040; EC 2.7.7.6]
- B2M23_10010: DNA-directed RNA polymerase subunit omega [K03060; EC 2.7.7.6]
